Organism: Homo sapiens
Evidence: text mining, prediction, high-throughput screens or automatic expansion of pathway diagrams; not curated as such by hand

Text-mined or predicted regulation:
- E2F4 (Transcription factor E2F4) regulates transcription of [this gene product] [HTRIdb, PAZAR, DoRothEA confidence D; PMID 17531812]
- FOXO1 (Forkhead box protein O1) induces transcription of [this gene product] [GEREDB; PMID 18713968]
- Transcription factors without a cited paper, each regulates transcription of [this gene product]: EBF1 [ENCODE-proximal]; EGR1, ESR1, FOXA1, TFAP2C [PAZAR, DoRothEA confidence D]

Target: S1PR4
Identifier: O95977
Protein name: Sphingosine 1-phosphate receptor 4